# Valine, leucine and isoleucine degradation - Actinomyces israelii
KEGG pathway air00280
Organism: Actinomyces israelii (Prokaryotes > Bacteria > Actinomycetota > Actinomyces)
Genes are placed on KEGG's reference pathway by orthology. The organism may not use every step.
Class: Metabolism > Amino acid metabolism

## Reactions
  L-Leucine <=> 4-Methyl-2-oxopentanoate. L-Leucine + 2-Oxoglutarate <=> 4-Methyl-2-oxopentanoate + L-Glutamate (R01090, EC 2.6.1.42). Catalysed by branched-chain amino acid aminotransferase: ilvE (NCTC12972_00413).
  Enzyme N6-(dihydrolipoyl)lysine => Enzyme N6-(lipoyl)lysine. Enzyme N6-(dihydrolipoyl)lysine + NAD+ <=> Enzyme N6-(lipoyl)lysine + NADH + H+ (R07618, EC 1.8.1.4). Catalysed by dihydrolipoyl dehydrogenase: pdhD (NCTC12972_00735).
  Propanoyl-CoA => (S)-Methylmalonyl-CoA. ATP + Propanoyl-CoA + HCO3- <=> ADP + Orthophosphate + (S)-Methylmalonyl-CoA (R01859, EC 6.4.1.3). Catalysed by propionyl-CoA carboxylase beta subunit: accD5_2 (NCTC12972_00818); acetyl-CoA/propionyl-CoA/long-chain acyl-CoA carboxylase, biotin carboxylase, biotin carboxyl carrier protein: accA1 (NCTC12972_00817).
  L-Valine <=> 3-Methyl-2-oxobutanoic acid. L-Valine + 2-Oxoglutarate <=> 3-Methyl-2-oxobutanoic acid + L-Glutamate (R01214, EC 2.6.1.42). Catalysed by branched-chain amino acid aminotransferase: ilvE.
  2-Methyl-3-oxopropanoate => Propanoyl-CoA. 2-Methyl-3-oxopropanoate + CoA + NAD+ <=> Propanoyl-CoA + CO2 + NADH + H+ (R00922, EC 1.2.1.27). Catalysed by malonate-semialdehyde dehydrogenase (acetylating) / methylmalonate-semialdehyde dehydrogenase: mmsA (NCTC12972_01354).
  L-Isoleucine <=> (S)-3-Methyl-2-oxopentanoic acid. L-Isoleucine + 2-Oxoglutarate <=> (S)-3-Methyl-2-oxopentanoic acid + L-Glutamate (R02199, EC 2.6.1.42). Catalysed by branched-chain amino acid aminotransferase: ilvE.
